starch biosynthesis

Organism: Zea mays Ki3
Source: MaizeGDB_E2P2_Ki3 E2P2 pathway table (computationally predicted pathway/genome database)

Steps:
1. β-D-fructofuranose 6-phosphate <=> α-D-glucose 6-phosphate (EC 5.3.1.9; PGLUCISOM-RXN)
   enzyme: glucose-6-phosphate isomerase, encoded by Zm00029ab060900, Zm00029ab104110, Zm00029ab330730
2. D-glucopyranose 6-phosphate <=> α-D-glucopyranose 1-phosphate (EC 5.4.2.2; PHOSPHOGLUCMUT-RXN)
   enzyme: phosphoglucomutase (alpha-D-glucose-1,6-bisphosphate-dependent), encoded by Zm00029ab056790, Zm00029ab165400, Zm00029ab223700, Zm00029ab251340, Zm00029ab321140, Zm00029ab323740
3. H+ + α-D-glucopyranose 1-phosphate + ATP => ADP-α-D-glucose + diphosphate (EC 2.7.7.27; GLUC1PADENYLTRANS-RXN)
   enzyme: glucose-1-phosphate adenylyltransferase, encoded by Zm00029ab044500, Zm00029ab058070, Zm00029ab076580, Zm00029ab095600, Zm00029ab100430, Zm00029ab164790, Zm00029ab182930, Zm00029ab311090, Zm00029ab318610, Zm00029ab363520
4. ADP-α-D-glucose + a (1→4)-α-D-glucan => ADP + a (1→4)-α-D-glucan (EC 2.4.1.21; GLYCOGENSYN-RXN)
   enzyme: starch synthase, encoded by Zm00029ab027780, Zm00029ab066230, Zm00029ab071680, Zm00029ab198440, Zm00029ab201460, Zm00029ab230620, Zm00029ab265050, Zm00029ab293450, Zm00029ab369310, Zm00029ab392190, Zm00029ab431620, Zm00029ab450160
5. a (1→4)-α-D-glucan => a (1,6)-α-D-glucosyl-(1,4)-α-glucan (EC 2.4.1.18; RXN-14371)
   no enzyme is linked to this step in the database
6. n (1,6)-α-D-glucosyl-(1,4)-α-glucan + n H2O => n maltooligosaccharide + n (1,6)-α-D-glucosyl-(1,4)-α-glucan (EC 3.2.1.68; RXN-14380)
   enzyme: isoamylase, encoded by Zm00029ab088020, Zm00029ab104300, Zm00029ab161380, Zm00029ab180610, Zm00029ab301450, Zm00029ab331040, Zm00029ab337400, Zm00029ab355410, Zm00029ab357440
7. n (1,6)-α-D-glucosyl-(1,4)-α-glucan => n amylopectin (RXN-14374; location: chloroplast stroma)
   no enzyme is linked to this step in the database
8. ADP-α-D-glucose + n (1→4)-α-D-glucan => ADP + n α-amylose (EC 2.4.1.242; RXN-14378)
   enzyme: NDP-glucose--starch glucosyltransferase, encoded by Zm00029ab000090, Zm00029ab142960, Zm00029ab320440, Zm00029ab394520
   follows step 4
9. n α-amylose => n amylopectin (EC 2.4.1.18; RXN-14372)
   enzyme: 1,4-alpha-glucan branching enzyme, encoded by Zm00029ab085720, Zm00029ab210850, Zm00029ab236700, Zm00029ab252570, Zm00029ab285620, Zm00029ab293150, Zm00029ab373210
10. n amylopectin + α-amylose => n starch (RXN-14373)
   no enzyme is linked to this step in the database
   follows step 8, 7

Genes (51): Zm00029ab060900, Zm00029ab104110, Zm00029ab330730, Zm00029ab056790, Zm00029ab165400, Zm00029ab223700, Zm00029ab251340, Zm00029ab321140, Zm00029ab323740, Zm00029ab044500, Zm00029ab058070, Zm00029ab076580, Zm00029ab095600, Zm00029ab100430, Zm00029ab164790, Zm00029ab182930, Zm00029ab311090, Zm00029ab318610, Zm00029ab363520, Zm00029ab027780, Zm00029ab066230, Zm00029ab071680, Zm00029ab198440, Zm00029ab201460, Zm00029ab230620, Zm00029ab265050, Zm00029ab293450, Zm00029ab369310, Zm00029ab392190, Zm00029ab431620, Zm00029ab450160, Zm00029ab088020, Zm00029ab104300, Zm00029ab161380, Zm00029ab180610, Zm00029ab301450, Zm00029ab331040, Zm00029ab337400, Zm00029ab355410, Zm00029ab357440, Zm00029ab000090, Zm00029ab142960, Zm00029ab320440, Zm00029ab394520, Zm00029ab085720, Zm00029ab210850, Zm00029ab236700, Zm00029ab252570, Zm00029ab285620, Zm00029ab293150, Zm00029ab373210

Identifier: PWY-622
Pathway class: Glycogen and Starch Biosynthesis
Part of: superpathway of sucrose and starch metabolism I (non-photosynthetic tissue)
Linked pathways: 3-phospho-D-glycerate -> Calvin-Benson-Bassham cycle; β-D-fructofuranose 6-phosphate -> Calvin-Benson-Bassham cycle; starch -> starch degradation II
Expected taxonomic range: Rhodophyta; Cyanobacteriota; Viridiplantae
Evidence in the reference record: experimental
References: PMID 10929100, 18400487, 23393426, 18815382, 11208806, 21185717, 12239416

Summary (from the reference record of this pathway):
General Background Glycogen and starch, megadalton-sized glucose polymers, are the major reservoir of readily available energy and carbon compounds in most living organisms, ranging from archaea, eubacteria and yeasts, up to higher eukaryotes including plants and animals. Only parasites seem to lack enzymes for the metabolism of these compounds [PMID 12175798]. The linkages between the glucose units in glycogen are comprised of approximately 90% α-1,4 linkages, with the remainder being α-1,6 branch glucosyl linkages. The average chain length is about 12 to 14 glucose units. T he structure of starch in higher plants differs from that of glycogen in animals and bacteria in that amylopectin, a major component of starch, has a highly organized structure designated as tandem-cluster structure, in which the structural unit clusters are tandem-linked to form amylopectin molecules. The tandem-cluster structure of amylopectin is considered to be synthesized by concerted reactions catalyzed by three classes of enzymes, i.e. starch synthase, starch branching enzyme and starch debranching enzyme, each of which is composed of multiple isozymes having different contribution to the cluster structure. In contrast, it is generally accepted that glycogen can be synthesized by a single form of glycogen synthase and glycogen branching enzyme in animals and bacteria. Glycogen and starch synthases are classified in two large and distinct famillies: the mammalian and yeast enzymes utilize UDP-α-D-glucose as the glucosyl group donor (see glycogen biosynthesis), while bacterial and plant enzymes prefer ADP-α-D-glucose (see glycogen biosynthesis I (from ADP-D-Glucose) and starch biosynthesis). It has been reported that cyanobacteria synthesize glycogen while red algae produce floridean-starch with structure that is intermediate between starch and glycogen, and that green algae accumulate amylopectin-like polysaccharides. However, some cyanobacteria have distinct α-polyglucans (which were designated as semi-amylopectin), making them a transition point between glycogen and starch biosynthesis [PMID 15695453]. About This Pathway Starch is an α-glucan. Its counter part in animals is glycogen. There are two types of starch: amylose and amylopectin. Amylose contains up to several thousand α-glucosyl units linked almost exclusively in α(1->4) linkage with very few branches of α(1->6) linkage. Amylose accounts for 30% of starch. Amylopectin, on the other hand is a much more branched molecule and contains up to several million glucosyl residues. Amylopectin accounts for 70% of starch. Starch is synthesized in plastids, including chloroplasts in photosynthetic tissues and amyloplasts in non-photosynthetic tissues such as seeds, roots, and tubers. Starch synthesized in chloroplasts of photosynthetic tissues is degraded to hexoses during the dark period. The derived hexoses are exported to the cytosol and used in sucrose synthesis. But the majority of hexoses derived from starch degradation are converted to triose phosphate which is then transported to the cytosol for sucrose synthesis. Sucrose can be readily transported to non-photosynthetic tissues to support plant growth or for starch synthesis in amyloplasts. The starch biosynthesis pathway depicted here includes both chloroplast and amyloplast pathways. The starting point for chloroplast pathway is fructose-6-phosphate, a product of photosynthetic carbon fixation. The starting point for amyloplast pathway is glucose-1-phosphate, a product of sucrose degradation. Studies from potato, pea, and maize indicate that glucose-6-phosphate, in addition to glucose-1-phosphate, can be imported into the amyloplast and can serve as the starting point for starch biosynthesis [PMID 10929100].
